# Histidine metabolism - Ceratina calcarata (carpenter bee)
KEGG pathway ccal00340
Organism: Ceratina calcarata (carpenter bee) (Eukaryotes > Animals > Insects > Hymenoptera)
Derived from the reference map by orthology, which does not show that the pathway is active here.
Class: Metabolism > Amino acid metabolism

## Reactions
  Imidazole-4-acetaldehyde => Imidazole-4-acetate. Imidazole-4-acetaldehyde + NAD+ + H2O <=> Imidazole-4-acetate + NADH + H+ (R04065, EC 1.2.1.3). Catalysed by aldehyde dehydrogenase (NAD+): 108627138, Aldh (108629258); aldehyde dehydrogenase family 7 member A1: Aldh7A1 (108627760).
  Carnosine => L-Histidine. Carnosine + H2O <=> beta-Alanine + L-Histidine (R01166, EC 3.4.13.18). Catalysed by cytosolic nonspecific dipeptidase: 108633094.
  L-Histidine => Histamine. L-Histidine <=> Histamine + CO2 (R01167, EC 4.1.1.22). Catalysed by histidine decarboxylase: Hdc (108625613).
  Carnosine => beta-Alanyl-N(pi)-methyl-L-histidine. S-Adenosyl-L-methionine + Carnosine <=> S-Adenosyl-L-homocysteine + beta-Alanyl-N(pi)-methyl-L-histidine (R02144, EC 2.1.1.22). Catalysed by carnosine N-methyltransferase: 108627923.
